Tetrahydrofolate interconversion in Streptomyces genisteinicus

Class: One-carbon metabolism. Proteins placed by automatic annotation (unreviewed entries).

Member: glycine hydroxymethyltransferase (EC 2.1.2.1). Genes: glyA (IAG43_19415, A0A7H0HWF3), glyA (IAG43_21880, A0A7H0HXP5), glyA (IAG43_22465, A0A7H0HY01)
  (6R)-5,10-methylene-5,6,7,8-tetrahydrofolate + glycine + H2O = (6S)-5,6,7,8-tetrahydrofolate + L-serine [RHEA:15481]
Member: methylenetetrahydrofolate reductase (NADH) (EC 1.5.1.54); methylenetetrahydrofolate reductase [NAD(P)H] (EC 1.5.1.20). Genes: metF (IAG43_07905, A0A7H0HQQ6), metF (IAG43_33770, A0A7H0I583)
  (6S)-5-methyl-5,6,7,8-tetrahydrofolate + NAD(+) = (6R)-5,10-methylene-5,6,7,8-tetrahydrofolate + NADH + H(+) [RHEA:19821]
Member: methenyltetrahydrofolate cyclohydrolase (EC 3.5.4.9); methylenetetrahydrofolate dehydrogenase (NADP(+)) (EC 1.5.1.5). Genes: folD (IAG43_19275, A0A7H0HWC9)
  (6R)-5,10-methenyltetrahydrofolate + H2O = (6R)-10-formyltetrahydrofolate + H(+) [RHEA:23700]
  (6R)-5,10-methylene-5,6,7,8-tetrahydrofolate + NADP(+) = (6R)-5,10-methenyltetrahydrofolate + NADPH [RHEA:22812]
